Lipopolysaccharide biosynthesis in Burkholderia mayonis

Class: Bacterial outer membrane biogenesis. Proteins placed by automatic annotation (unreviewed entries).

Member: 3-deoxy-8-phosphooctulonate synthase (EC 2.5.1.55). Genes: kdsA (WS70_03830, A0A1B4FBK3), kdsA (WS70_06380, A0A1B4FD37)
  D-arabinose 5-phosphate + phosphoenolpyruvate + H2O = 3-deoxy-alpha-D-manno-2-octulosonate-8-phosphate + phosphate [RHEA:14053]
